Organism: Pyrus bretschneideri
Source: PlantRegMap
Method: promoter scan with the factor's binding motif, no further support

Genes with the motif in their promoter (137):
Pbr004924.1 Pbr013537.1 Pbr034567.1 Pbr030493.1 Pbr026168.1 Pbr017644.1 Pbr020965.1 Pbr034363.1 Pbr000868.1 Pbr012062.1 Pbr031556.1 Pbr005006.1 Pbr024821.1 Pbr019278.1 Pbr025593.1 Pbr007706.1 Pbr027994.1 Pbr016834.1 Pbr008509.1 Pbr041998.1 Pbr022501.1 Pbr032977.1 Pbr037775.1 Pbr034042.1 Pbr015576.1
Pbr039412.1 Pbr016354.1 Pbr002441.1 Pbr032983.1 Pbr041948.1 Pbr020039.1 Pbr033046.1 Pbr034454.1 Pbr032433.1 Pbr013022.1 Pbr036805.2 Pbr027873.2 Pbr015959.1 Pbr009588.1 Pbr005358.1 Pbr005697.1 Pbr032070.1 Pbr035694.1 Pbr037842.1 Pbr037072.1 Pbr033746.1 Pbr033760.1 Pbr037145.1 Pbr023963.1 Pbr020642.1
Pbr042566.1 Pbr022500.1 Pbr007911.1 Pbr010548.1 Pbr042814.1 Pbr029110.1 Pbr034383.2 Pbr006609.1 Pbr003847.1 Pbr023937.1 Pbr024488.1 Pbr016554.1 Pbr038346.1 Pbr005820.1 Pbr016414.1 Pbr019805.1 Pbr024228.1 Pbr002320.1 Pbr030377.1 Pbr015231.1 Pbr038059.1 Pbr003508.1 Pbr033294.1 Pbr006129.1 Pbr011434.1
Pbr002622.1 Pbr024232.2 Pbr018758.1 Pbr032022.1 Pbr007850.1 Pbr006383.1 Pbr006298.1 Pbr042790.1 Pbr021739.1 Pbr008855.1 Pbr011844.1 Pbr021206.1 Pbr022635.2 Pbr031595.1 Pbr020947.1 Pbr025862.1 Pbr000123.1 Pbr017537.1 Pbr035768.1 Pbr013082.1 Pbr012255.1 Pbr003194.1 Pbr031857.1 Pbr022869.1 Pbr022019.1
Pbr034912.1 Pbr042507.1 Pbr003416.1 Pbr010956.1 Pbr014507.1 Pbr027884.1 Pbr025256.1 Pbr026245.1 Pbr024553.1 Pbr035891.1 Pbr025176.1 Pbr042783.1 Pbr005037.1 Pbr042388.1 Pbr039154.1 Pbr042910.1 Pbr003659.1 Pbr025658.1 Pbr006223.1 Pbr034367.1 Pbr014995.1 Pbr029984.1 Pbr001001.1 Pbr012203.1 Pbr006316.1
Pbr012115.1 Pbr041175.1 Pbr008228.1 Pbr012732.1 Pbr007716.1 Pbr021054.1 Pbr037591.1 Pbr035034.1 Pbr017370.1 Pbr005770.1 Pbr042861.1 Pbr015746.1

Regulon: Pbr026635.1 targets
